AGORA2 Mobiluncus curtisii subsp holmesii ATCC 35242: Nucleotide salvage pathway
Organism: Mobiluncus curtisii subsp holmesii ATCC 35242
4 reactions and 6 genes.
Reactions are grouped by the subsystem they have in other AGORA2 strains.

1. Adenine Phosphoribosyltransferase, EC 2.4.2.7, 2.4.2.8
   Adenine + 5-Phospho-alpha-D-ribose 1-diphosphate → AMP + Diphosphate  (cytoplasm)
   Genes: WP_004010645.1 or HMPREF0576_RS02980

2. Guanine Phosphoribosyltransferase, EC 2.4.2.22, 2.4.2.7, 2.4.2.8
   Guanine + 5-Phospho-alpha-D-ribose 1-diphosphate → GMP + Diphosphate  (cytoplasm)
   Genes: HMPREF0576_RS00535

3. Hypoxanthine Phosphoribosyltransferase (Hypoxanthine), EC 2.4.2.8
   Hypoxanthine + 5-Phospho-alpha-D-ribose 1-diphosphate → IMP + Diphosphate  (cytoplasm)
   Genes: HMPREF0576_RS00535

4. uracil phosphoribosyltransferase, EC 2.4.2.9
   5-Phospho-alpha-D-ribose 1-diphosphate + uracil → Diphosphate + UMP  (cytoplasm)
   Genes: (WP_004007896.1 or HMPREF0576_RS03105 or HMPREF0576_RS08290) and HMPREF0576_RS03105

Genes: WP_004010645.1, HMPREF0576_RS02980, HMPREF0576_RS00535, WP_004007896.1, HMPREF0576_RS03105, HMPREF0576_RS08290